Af_c (haecon-GEM): Cysteine and methionine metabolism
Organism: Haemonchus contortus
4 reactions and 1 gene.

1. L-serine hydro-lyase (adding hydrogen sulfide, L-cysteine-forming) (MAR04323), EC 4.2.1.22
   H+ + H2S + serine → cysteine + H2O  (cytosol)
   Genes: V3C99_015269

2. MAR08682
   2 cysteine + GSSG → cystine + 2 GSH  (cytosol)

3. L-cysteine:NAD+ oxidoreductase (MAR03996), EC 1.8.1.6
   cystine + H+ + NADH → 2 cysteine + NAD+  (cytosol)

4. S-adenosyl-L-methionine:DNA (cytosine-5-)-methyltransferase (MAR08641), EC 2.1.1.37
   DNA + SAM → DNA-5-methylcytosine + H+ + SAH  (nucleus)
   Note: reaction added by gap filling